Response to cold temperature

Organism: Lactuca sativa
Source: Plant Reactome R-LSA-8879007; GO: response to cold (GO:0009409)

Inferred computationally, by protein orthology, from the curated rice pathway; names of forms and residue numbers follow that pathway's proteins.

Part of: Responses to stimuli: abiotic stimuli and stresses

Steps (the source gives no order; links and order are inferred where one step's product is used by another):

Reaction 1: expression of ICE1 homolog
Outputs: gene-LSAT_0X22701
Location: nucleoplasm
Next: step 3, step 2

Reaction 2: expression of MYB15 homolog
Outputs: gene-LSAT_3X120520
Location: nucleoplasm
Inhibitors (-): gene-LSAT_0X22701
Next: step 3

Reaction 3: expression of CBF1 homolog
Outputs: CBF1 homolog
Location: nucleoplasm
Activated by: gene-LSAT_0X22701
Inhibitors (-): gene-LSAT_3X120520
Where:
  CBF1 homolog = any of Homologues of CBF1 homolog, Homologues of DREB1C, Homologues of DREB1G
  Homologues of CBF1 homolog = any of CBF1 homolog (gene-LSAT_9X54101), CBF1 homolog (gene-LSAT_9X53921)
  Homologues of DREB1C = any of gene-LSAT_9X54101, gene-LSAT_9X54880, gene-LSAT_9X114720, gene-LSAT_9X114680, gene-LSAT_9X54680, gene-LSAT_9X54860, gene-LSAT_6X13081, gene-LSAT_9X53960, gene-LSAT_9X53921, gene-LSAT_2X130641, gene-LSAT_9X54900, gene-LSAT_9X54780
  Homologues of DREB1G = any of DREB1G (gene-LSAT_9X54101), DREB1G (gene-LSAT_2X130641), DREB1G (gene-LSAT_9X114720), DREB1G (gene-LSAT_9X114680), DREB1G (gene-LSAT_9X54880), DREB1G (gene-LSAT_9X54680), DREB1G (gene-LSAT_9X54860), DREB1G (gene-LSAT_9X53960), DREB1G (gene-LSAT_9X53921), DREB1G (gene-LSAT_6X13081), DREB1G (gene-LSAT_9X54780), DREB1G (gene-LSAT_9X54900)
Next: step 6, step 4

Reaction 4: expression of RAP2-1 homolog
Outputs: Homologues of RAP2.1 homolog
Location: nucleoplasm
Activated by: CBF1 homolog
Where:
  Homologues of RAP2.1 homolog = any of gene-LSAT_9X29401, gene-LSAT_1X21881, gene-LSAT_3X89921, gene-LSAT_4X127080, gene-LSAT_4X164580, gene-LSAT_2X85720

Reaction 5: expression of LOS2 homolog
Outputs: LOS2 homolog
Location: nucleoplasm
Where:
  LOS2 homolog = any of LOS2 homolog (gene-LSAT_2X129481), gene-LSAT_2X129481
Next: step 6

Reaction 6: expression of ZAT10 homolog
Outputs: gene-LSAT_9X111840
Location: nucleoplasm
Inhibitors (-): CBF1 homolog | LOS2 homolog

Reaction 7: expression of CTB1
Outputs: Homologues of CTB1
Location: nucleoplasm
Where:
  Homologues of CTB1 = any of gene-LSAT_2X98280, gene-LSAT_1X65421

Reaction 8: expression of FR6
Outputs: gene-LSAT_4X52460
Location: nucleoplasm

Participating genes (25): gene-LSAT_0X22701, gene-LSAT_1X21881, gene-LSAT_1X65421, gene-LSAT_2X129481, gene-LSAT_2X130641, gene-LSAT_2X85720, gene-LSAT_2X98280, gene-LSAT_3X120520, gene-LSAT_3X89921, gene-LSAT_4X127080, gene-LSAT_4X164580, gene-LSAT_4X52460, gene-LSAT_6X13081, gene-LSAT_9X111840, gene-LSAT_9X114680, gene-LSAT_9X114720, gene-LSAT_9X29401, gene-LSAT_9X53921, gene-LSAT_9X53960, gene-LSAT_9X54101, gene-LSAT_9X54680, gene-LSAT_9X54780, gene-LSAT_9X54860, gene-LSAT_9X54880, gene-LSAT_9X54900